# RNA processing > pre-mRNA splicing > U2-type-intron-specific major spliceosome > U2 small nuclear ribonucleoprotein particle (snRNP) > U2AF pre-RNA splicing auxiliary factor heterodimer > large subunit U2AF2/U2AF65

Organism: Solanum lycopersicum
Source: MapMan bin assignment (PLAZA 5.0)

Genes assigned to this bin (3):
- LOC101251944 (splicing factor U2af large subunit A)
- LOC101263485 (splicing factor U2af large subunit B)
- LOC101266099 (splicing factor U2af large subunit B)

Identifier: 16.2.1.2.11.2
Parent bin: RNA processing > pre-mRNA splicing > U2-type-intron-specific major spliceosome > U2 small nuclear ribonucleoprotein particle (snRNP) > U2AF pre-RNA splicing auxiliary factor heterodimer
